N(7)-methylguanine-tRNA biosynthesis in Sulfurimonas hongkongensis

Class: tRNA modification. Proteins placed by automatic annotation (unreviewed entries).

Member: tRNA (guanine(46)-N(7))-methyltransferase (EC 2.1.1.33). Genes: trmB (M947_09660, T0KQD9)
  guanosine(46) in tRNA + S-adenosyl-L-methionine = N(7)-methylguanosine(46) in tRNA + S-adenosyl-L-homocysteine [RHEA:42708]
